Energy Metabolism in Neptuniibacter marinus ATR 1 1
Subsystem of EMBL GEMs Neptuniibacter marinus ATR 1 1, a genome-scale metabolic model of Neptuniibacter marinus ATR 1 1. It holds 3 reactions and 1 gene.
The model file names no subsystems; reactions are grouped by the subsystem or pathway that their identifiers have in BiGG, VMH, KEGG or MetaCyc, so a group may be only a fragment of its pathway.

1. Quinon:iron(III) oxidoreductase (FERIRDe)
   2 Fe3+ [extracellular space] + Ubiquinol [cytosol] → 2 Fe2+ [extracellular space] + 2 H+ [extracellular space] + Ubiquinone [cytosol]

2. Cytochrome b Cytochrome c electron transfer (CYTBCYTC)
   Ferrocytochrome c C42H53FeN8O6S2 + Ferricytochrome c ⇌ Ferricytochrome b + Ferrocytochrome C  (cytosol)
   Genes: WP_082792445.1

3. Cytochrome b Menaquinone oxidoreductase (CYTBMQOR2pp)
   Menaquinol 8 [cytosol] + 2 Ferricytochrome b [cytosol] → Menaquinone 8 [cytosol] + 2 H+ [periplasm] + 2 Ferrocytochrome c C42H53FeN8O6S2 [cytosol]